A KEGG organism pathway
Organism: Corynebacterium poyangense (Prokaryotes > Bacteria > Actinomycetota > Corynebacterium)
The steps and any description are KEGG's general ones. This genome's genes are matched to them by orthology.

Reaction sequence 1 (genes listed for only part of it)
1. L-Aspartate => 4-Phospho-L-aspartate. ATP + L-Aspartate <=> ADP + 4-Phospho-L-aspartate (R00480, EC 2.7.2.4). Catalysed by aspartate kinase: GP475_01370.
2. 4-Phospho-L-aspartate => L-Aspartate 4-semialdehyde. L-Aspartate 4-semialdehyde + Orthophosphate + NADP+ <=> 4-Phospho-L-aspartate + NADPH + H+ (R02291, EC 1.2.1.11). Catalysed by aspartate-semialdehyde dehydrogenase: GP475_01375.
3. L-Aspartate 4-semialdehyde <=> L-Homoserine. L-Homoserine + NAD+ <=> L-Aspartate 4-semialdehyde + NADH + H+ (R01773, EC 1.1.1.3). Catalysed by homoserine dehydrogenase: GP475_04805. Alternatively: L-Homoserine + NADP+ <=> L-Aspartate 4-semialdehyde + NADPH + H+ (R01775, EC 1.1.1.3). Catalysed by homoserine dehydrogenase: GP475_04805.
4. L-Homoserine <=> O-Succinyl-L-homoserine. Succinyl-CoA + L-Homoserine <=> CoA + O-Succinyl-L-homoserine (R01777, EC 2.3.1.46). Catalysed by homoserine O-acetyltransferase/O-succinyltransferase: GP475_02880.
5. O-Succinyl-L-homoserine => L-Cystathionine. O-Succinyl-L-homoserine + L-Cysteine <=> L-Cystathionine + Succinate (R03260, EC 2.5.1.48). Catalysed by cystathionine gamma-synthase: GP475_09525.
6. From the product of step 3: L-Homoserine => O-Phospho-L-homoserine. ATP + L-Homoserine <=> ADP + O-Phospho-L-homoserine (R01771, EC 2.7.1.39). Catalysed by homoserine kinase: GP475_04810.
7. O-Phospho-L-homoserine => L-Cystathionine. Reaction R13363. No gene is listed for this step.
8. L-Cystathionine => L-Homocysteine. L-Cystathionine + H2O <=> L-Homocysteine + Ammonia + Pyruvate (R01286, EC 4.4.1.13). Catalysed by cysteine-S-conjugate beta-lyase: GP475_08405.
9. L-Homocysteine => L-Methionine. 5-Methyltetrahydropteroyltri-L-glutamate + L-Homocysteine <=> Tetrahydropteroyltri-L-glutamate + L-Methionine (R04405, EC 2.1.1.14). Catalysed by 5-methyltetrahydropteroyltriglutamate--homocysteine methyltransferase: GP475_07730, metE (GP475_06090).

Reaction sequence 2
1. L-Serine <=> O-Acetyl-L-serine. L-Serine + Acetyl-CoA <=> O-Acetyl-L-serine + CoA (R00586, EC 2.3.1.30). Catalysed by serine O-acetyltransferase: cysE (GP475_10015).
2. O-Acetyl-L-serine + Hydrogen sulfide => L-Cysteine. O-Acetyl-L-serine + Hydrogen sulfide <=> L-Cysteine + Acetate (R00897, EC 2.5.1.47). Catalysed by cysteine synthase: cysK (GP475_10010).

Reaction sequence 3 (genes listed for only part of it)
1. L-Methionine => S-Adenosyl-L-methionine. Orthophosphate + Diphosphate + S-Adenosyl-L-methionine <=> ATP + L-Methionine + H2O (R00177, EC 2.5.1.6). Catalysed by S-adenosylmethionine synthetase: GP475_06295.
2. S-Adenosyl-L-methionine => S-Adenosyl-L-homocysteine. Reaction R04858. No gene is listed for this step.
3. S-Adenosyl-L-homocysteine => L-Homocysteine. S-Adenosyl-L-homocysteine + H2O <=> Adenosine + L-Homocysteine (R00192, EC 3.13.2.1). Catalysed by adenosylhomocysteinase: GP475_03195.
4. L-Serine + L-Homocysteine => L-Cystathionine. Reaction R01290. No gene is listed for this step.

Further reactions
* 5'-Methylthioadenosine => 5-Methylthio-D-ribose. 5'-Methylthioadenosine + H2O <=> Adenine + 5-Methylthio-D-ribose (R01401, EC 3.2.2.9). Catalysed by adenosylhomocysteine nucleosidase: GP475_01690.
* 5'-Methylthioadenosine => S-Methyl-5-thio-D-ribose 1-phosphate. 5'-Methylthioadenosine + Orthophosphate <=> Adenine + S-Methyl-5-thio-D-ribose 1-phosphate (R01402, EC 2.4.2.28). Catalysed by purine-nucleoside/S-methyl-5'-thioadenosine phosphorylase / adenosine deaminase: pgeF (GP475_07815).
* S-Adenosyl-L-homocysteine => S-Ribosyl-L-homocysteine. S-Adenosyl-L-homocysteine + H2O <=> S-Ribosyl-L-homocysteine + Adenine (R00194, EC 3.2.2.9). Catalysed by adenosylhomocysteine nucleosidase: GP475_01690.
* Methanethiol => L-Methionine. O-Acetyl-L-homoserine + Methanethiol <=> L-Methionine + Acetate (R00651, EC 2.5.1.49). Catalysed by O-acetylhomoserine (thiol)-lyase: GP475_02885.
* L-Homoserine => O-Acetyl-L-homoserine. Acetyl-CoA + L-Homoserine <=> CoA + O-Acetyl-L-homoserine (R01776, EC 2.3.1.31). Catalysed by homoserine O-acetyltransferase/O-succinyltransferase: GP475_02880.
* O-Acetyl-L-homoserine => L-Homocysteine. O-Acetyl-L-homoserine + Hydrogen sulfide <=> L-Homocysteine + Acetate (R01287, EC 2.5.1.49). Catalysed by O-acetylhomoserine (thiol)-lyase: GP475_02885.
* O-Acetyl-L-homoserine => L-Homocysteine. O-Acetyl-L-homoserine + Thiosulfate + Thioredoxin + H+ <=> L-Homocysteine + Sulfite + Thioredoxin disulfide + Acetate (R02026). Catalysed by cystathionine gamma-synthase: GP475_09525; O-acetylhomoserine (thiol)-lyase: GP475_02885.
* O-Acetyl-L-homoserine => L-Cystathionine. O-Acetyl-L-homoserine + L-Cysteine <=> L-Cystathionine + Acetate (R03217, EC 2.5.1.48). Catalysed by cystathionine gamma-synthase: GP475_09525.
* O-Succinyl-L-homoserine => 2-Oxobutanoate. O-Succinyl-L-homoserine + H2O <=> 2-Oxobutanoate + Succinate + Ammonia (R00999, EC 2.5.1.48). Catalysed by cystathionine gamma-synthase: GP475_09525.
* 2-Oxobutanoate <=> (S)-2-Aminobutanoate. (S)-2-Aminobutanoate + 2-Oxoglutarate <=> 2-Oxobutanoate + L-Glutamate (R10991, EC 2.6.1.42). Catalysed by branched-chain amino acid aminotransferase: GP475_08010.
* O-Succinyl-L-homoserine => L-Homocysteine. O-Succinyl-L-homoserine + Hydrogen sulfide <=> L-Homocysteine + Succinate (R01288, EC 2.5.1.48). Catalysed by cystathionine gamma-synthase: GP475_09525.
* L-Cysteine <=> Pyruvate. L-Cysteine + H2O <=> Hydrogen sulfide + Pyruvate + Ammonia (R00782, EC 4.4.1.13). Catalysed by cysteine-S-conjugate beta-lyase: GP475_08405.
* Mercaptopyruvate => 3-Mercaptolactate. 3-Mercaptolactate + NAD+ <=> Mercaptopyruvate + NADH + H+ (R03104, EC 1.1.1.27). Catalysed by L-lactate dehydrogenase: GP475_11865, GP475_03695.
* Mercaptopyruvate => Pyruvate. Mercaptopyruvate + Thioredoxin <=> Hydrogen sulfide + Pyruvate + Thioredoxin disulfide (R03105, EC 2.8.1.2). Catalysed by thiosulfate/3-mercaptopyruvate sulfurtransferase: GP475_08070, GP475_11125, GP475_03035.
* L-Cystine => Thiocysteine. L-Cystine + H2O <=> Pyruvate + Ammonia + Thiocysteine (R02408, EC 4.4.1.13). Catalysed by cysteine-S-conjugate beta-lyase: GP475_08405.
* L-Serine => Dehydroalanine. L-Serine <=> Dehydroalanine + H2O (R00590, EC 4.3.1.17). Catalysed by L-serine dehydratase: GP475_06450.
* O-Phospho-L-serine <=> 3-Phosphonooxypyruvate. O-Phospho-L-serine + 2-Oxoglutarate <=> 3-Phosphonooxypyruvate + L-Glutamate (R04173, EC 2.6.1.52). Catalysed by phosphoserine aminotransferase: serC (GP475_03660).
* 3-Phosphonooxypyruvate <=> 3-Phospho-D-glycerate. 3-Phospho-D-glycerate + NAD+ <=> 3-Phosphonooxypyruvate + NADH + H+ (R01513, EC 1.1.1.95). Catalysed by D-3-phosphoglycerate dehydrogenase / 2-oxoglutarate reductase: GP475_05175.
* O-Phospho-L-serine => L-Cysteine. O-Phospho-L-serine + Hydrogen sulfide <=> L-Cysteine + Orthophosphate (R07274, EC 2.5.1.47). Catalysed by cysteine synthase: cysK.
* (2R)-3-Sulfolactate <=> 3-Sulfopyruvate. (2R)-3-Sulfolactate + NAD+ <=> 3-Sulfopyruvate + NADH + H+ (R07136, EC 1.1.1.37). Catalysed by malate dehydrogenase: GP475_09175.

The pathway described above: Cysteine and methionine metabolism - Corynebacterium poyangense
KEGG pathway cpoy00270
Class: Metabolism > Amino acid metabolism

Modules complete in this genome
* Cysteine biosynthesis, serine => cysteine (M00021)
* Methionine biosynthesis, aspartate => homoserine => methionine (M00017)
